Pathway: Virion - Hepatitis viruses - Xenopus tropicalis (tropical clawed frog)
KEGG pathway xtr03272
Organism: Xenopus tropicalis (tropical clawed frog) (Eukaryotes > Animals > Amphibians > Anura)
Derived from the reference map by orthology, which does not show that the pathway is active here.
Class: Genetic Information Processing > Information processing in viruses

Genes
- dpp4 (548987): dipeptidyl peptidase 4 [K01278; EC 3.4.14.5]
- egfr (100492965): epidermal growth factor receptor [K04361; EC 2.7.10.1]
- cldn15 (100124975): claudin-15 [K06087]
- cldn8.4 (100145356): claudin 8, gene 2 [K06087]
- cldn22 (100485528): putative claudin-24 [K06087]
- cldn8.3 (100485589): claudin-8 [K06087]
- cldn8.2 (100485738): claudin-8 [K06087]
- cldn8 (100485900): claudin-8 [K06087]
- cldn24 (100486784): putative claudin-24 [K06087]
- cldn17.3 (100486904): claudin-8 [K06087]
- cldn17 (100487058): claudin-8 [K06087]
- cldn2 (100489170): claudin-2 [K06087]
- cldn19 (100490546): claudin-19 [K06087]
- cldn23 (100490599): claudin-23 [K06087]
- cldn15.2 (100491602): claudin-15 isoform X2 [K06087]
- cldn14 (100491910): claudin-14 [K06087]
- cldn11 (100492817): claudin-11 isoform X2 [K06087]
- cldn18 (100492900): claudin-18 isoform X2 [K06087]
- 100492957: claudin-16 isoform X1 [K06087]
- cldn6.2 (100493413): claudin-4 [K06087]
- cldn10l (100496232): claudin-10 [K06087]
- cldn16 (100496309): claudin-16 [K06087]
- 101731682: claudin-22 [K06087]
- cldn34 (101732192): claudin-34 [K06087]
- cldn10 (101733407): claudin-10 isoform X1 [K06087]
- cldn6 (394468): claudin-6 [K06087]
- cldn7 (394674): claudin 7 precursor [K06087]
- cldn3 (448229): claudin-3 [K06087]
- cldn5 (448343): claudin-5 [K06087]
- cldn1 (548421): claudin-1 [K06087]
- cldn4 (549417): claudin-4 [K06087]
- cldn12 (549605): claudin-12 [K06087]
- ocln (548702): occludin [K06088]
- ocel1.2 (780218): uncharacterized protein LOC780218 [K06088]
- hspg2 (100494785): basement membrane-specific heparan sulfate proteoglycan core protein isoform X1 [K06255]
- cd9 (549743): CD9 antigen [K06460]
- cd63 (549167): CD63 antigen [K06497]
- cd63l (733515): Novel Trtraspanin family protein loc733535 [K06497]
- cd81 (394885): CD81 antigen [K06508]
- lamp1 (100216290): lysosome-associated membrane glycoprotein 1 [K06528]
- lamp2 (779509): lysosome-associated membrane glycoprotein 2 precursor [K06528]
- epcam (496567): epithelial cell adhesion molecule precursor [K06737]
- tsg101 (394879): tumor susceptibility gene 101 protein [K12183]
- chmp4b (448169): charged multivesicular body protein 4b [K12194]
- vps4a (100158600): vacuolar protein sorting-associated protein 4A [K12196]
- vps4b (496572): vacuolar protein sorting-associated protein 4B [K12196]
- chmp1a (100216166): charged multivesicular body protein 1a [K12197]
- chmp1b (448582): charged multivesicular body protein 1b [K12197]
- pdcd6ip (496474): programmed cell death 6-interacting protein [K12200]
- ldlr (100495826): low-density lipoprotein receptor [K12473]
- scarb1 (100490714): scavenger receptor class B member 1 isoform X1 [K13885]
- slc10a1 (100489580): sodium/bile acid cotransporter [K14341]
- chmp7 (548452): charged multivesicular body protein 7 [K15053]
- ist1 (100124797): vacuolar protein sorting-associated protein IST1 [K19476]
- tgoln2 (100497310): trans-Golgi network integral membrane protein [K27870]
